Organism: Dethiosulfovibrio salsuginis. Proteins placed by automatic annotation (unreviewed entries).

Sub-pathway: deamido-NAD(+) from nicotinate D-ribonucleotide
Step 1 of 1: nicotinate-nucleotide adenylyltransferase (EC 2.7.7.18). Genes: nadD (SAMN06275492_10148, A0A1X7I3U6)
  nicotinate beta-D-ribonucleotide + ATP + H(+) = deamido-NAD(+) + diphosphate [RHEA:22860]

Sub-pathway: NAD(+) from deamido-NAD(+) (ammonia route)
Step 1 of 1: NAD(+) synthase (EC 6.3.1.5). Genes: nadE (SAMN06275492_10172, A0A1X7I518)
  deamido-NAD(+) + NH4(+) + ATP = AMP + diphosphate + NAD(+) + H(+) [RHEA:21188]

Pathway: NAD(+) biosynthesis (cofactor biosynthesis) in Dethiosulfovibrio salsuginis.
